Tricarboxylic acid cycle in Lutibacter maritimus

Class: Carbohydrate metabolism. Proteins placed by automatic annotation (unreviewed entries).

Sub-pathway: (S)-malate from fumarate
Step 1 of 1: fumarate hydratase (EC 4.2.1.2). Genes: fumC (SAMN04488006_0546, A0A1I6NTH3)
  (S)-malate = fumarate + H2O [RHEA:12460]

Sub-pathway: isocitrate from oxaloacetate
Step 1 of 2: citrate synthase (unknown stereospecificity) (EC 2.3.3.16); citrate (Si)-synthase (EC 2.3.3.1). Genes: SAMN04488006_0099 (A0A1I6ST44)
  oxaloacetate + acetyl-CoA + H2O = citrate + CoA + H(+) [RHEA:16845]
Step 2 of 2: aconitate hydratase (EC 4.2.1.3). Genes: SAMN04488006_0717 (A0A1I6NYF9)
  citrate = D-threo-isocitrate [RHEA:10336]

Sub-pathway: succinate from succinyl-CoA (ligase route)
Step 1 of 1: succinate--CoA ligase (ADP-forming) (EC 6.2.1.5); succinate--CoA ligase (GDP-forming) (EC 6.2.1.4). Genes: sucC (SAMN04488006_0379, A0A1I6NPZ8), sucD (SAMN04488006_0846, A0A1I6P2Y4)
  succinate + ATP + CoA = succinyl-CoA + ADP + phosphate [RHEA:17661]
  GTP + succinate + CoA = succinyl-CoA + GDP + phosphate [RHEA:22120]
